L-threonine biosynthesis in Pleomorphomonas diazotrophica

Class: Amino-acid biosynthesis. Proteins placed by automatic annotation (unreviewed entries).

Sub-pathway: L-threonine from L-aspartate
Step 1 of 5: aspartate kinase (EC 2.7.2.4). Genes: CXZ10_19595 (A0A1I4RIZ9)
  L-aspartate + ATP = 4-phospho-L-aspartate + ADP [RHEA:23776]
Step 2 of 5: aspartate-semialdehyde dehydrogenase (EC 1.2.1.11). Genes: asd (CXZ10_16360, A0A1I4RVK0)
  L-aspartate 4-semialdehyde + phosphate + NADP(+) = 4-phospho-L-aspartate + NADPH + H(+) [RHEA:24284]
Step 4 of 5: homoserine kinase (EC 2.7.1.39). Genes: thrB (CXZ10_18170, A0A1I4TST1)
  L-homoserine + ATP = O-phospho-L-homoserine + ADP + H(+) [RHEA:13985]

Not placed at a step:
Other members. Genes: CXZ10_03580 (A0A1I4QRV0)
